Organism: Leminorella richardii. Proteins placed by automatic annotation (unreviewed entries).

Sub-pathway: KDO(2)-lipid A from CMP-3-deoxy-D-manno-octulosonate and lipid IV(A)
Step 3 of 4: Kdo2-lipid IVA acyltransferase (EC 2.3.1.241). Genes: htrB_2 (NCTC12151_02773, A0A2X4VC60), htrB_1 (NCTC12151_01889, A0A2X4XWL8)
  an alpha-Kdo-(2->4)-alpha-Kdo-(2->6)-lipid IVA + a fatty acyl-[ACP] = an alpha-Kdo-(2->4)-alpha-Kdo-(2->6)-(acyl)-lipid IVA + holo-[ACP] [RHEA:69396]
Step 4 of 4: acyl-Kdo2-lipid IVA acyltransferase (EC 2.3.1.243). Genes: msbB (NCTC12151_01984, A0A2X4V7J3)
  an alpha-Kdo-(2->4)-alpha-Kdo-(2->6)-(acyl)-lipid IVA + a fatty acyl-[ACP] = an alpha-Kdo-(2->4)-alpha-Kdo-(2->6)-lipid A + holo-[ACP] [RHEA:69400]

Not placed at a step:
Other members. Genes: acpP_1 (NCTC12151_01921, A0A2X4UMD1)

Pathway: KDO(2)-lipid A biosynthesis (glycolipid biosynthesis) in Leminorella richardii.
